Organism: Brucella ovis ATCC 25840. Proteins placed by automatic annotation (unreviewed entries).

Sub-pathway: L-leucine from 3-methyl-2-oxobutanoate
Step 1 of 4: 2-isopropylmalate synthase (EC 2.3.3.13). Genes: leuA (BOV_1513, A0A0H3ASR2)
  3-methyl-2-oxobutanoate + acetyl-CoA + H2O = (2S)-2-isopropylmalate + CoA + H(+) [RHEA:21524]
Step 2 of 4: 3-isopropylmalate dehydratase (EC 4.2.1.33). Genes: leuD (BOV_A0827, A0A0H3AT70)
  (2R,3S)-3-isopropylmalate = (2S)-2-isopropylmalate [RHEA:32287]
Step 3 of 4: 3-isopropylmalate dehydrogenase (EC 1.1.1.85). Genes: leuB (BOV_A0834, A0A0H3AUL4)
  (2R,3S)-3-isopropylmalate + NAD(+) = 4-methyl-2-oxopentanoate + CO2 + NADH [RHEA:32271]

Pathway: L-leucine biosynthesis (amino-acid biosynthesis) in Brucella ovis ATCC 25840.
